Lipid A biosynthesis in Devriesea agamarum IMP2

Genome GCF_900070355.1 (Actinomycetota); 1 of 9 orthologous groups present.

- LpxP, Palmitoleoyl-ACP: Kdo2-lipid-IV acyltransferase (COG1560; EC 2.3.1.242): BN1724_RS00995 (WP_157085702.1, 351 aa)
Not found in this genome: LpxA (COG1043), LpxC (COG0774), LpxD (COG1044), LpxB (COG0763), LpxK (COG1663), KdsA (COG2877), KdsB (COG1212), KdtA (COG1519)
